Organism: Medicago truncatula
Source: MapMan bin assignment (PLAZA 5.0)

Genes assigned to this bin (1):
- Medtr4g011930

MapMan bin: Protein translocation > nucleus > nucleocytoplasmic transport > nuclear pore complex (NPC) > nuclear basket > nucleoporin (NUP50)
Identifier: 23.5.1.1.5.1
Parent bin: Protein translocation > nucleus > nucleocytoplasmic transport > nuclear pore complex (NPC) > nuclear basket
